Propanoate metabolism in Ktedonobacter racemifer DSM 44963 SOSP1 21
Subsystem of EMBL GEMs Ktedonobacter racemifer DSM 44963 SOSP1 21, a genome-scale metabolic model of Ktedonobacter racemifer DSM 44963 SOSP1 21. It holds 3 reactions and 5 genes.
The model file names no subsystems; reactions are grouped by the subsystem or pathway that their identifiers have in BiGG, VMH, KEGG or MetaCyc, so a group may be only a fragment of its pathway.

reaction | equation | compartment | EC | gene rule | PMID
Acetyl-CoA synthase (propionate) | ATP + Coenzyme A + Propionate (n-C3:0) => AMP + Propanoyl-CoA + Diphosphate | cytosol | 6.2.1.17 | WP_007907282.1 or WP_007907817.1 | -
Propionyl-CoA carboxylase | ATP + Bicarbonate + Propanoyl-CoA => ADP + H+ + (S)-Methylmalonyl-CoA + Phosphate | cytosol | 6.4.1.3 | WP_007907692.1 and WP_007907868.1 | -
(S)-Methylmalonate semialdehyde:NAD+ oxidoreductase (CoA-propanoylating) | Coenzyme A + Nicotinamide adenine dinucleotide + (S)-Methylmalonate semialdehyde => CO2 + Nicotinamide adenine dinucleotide - reduced + Propanoyl-CoA | cytosol | 1.2.1.27 | WP_007914019.1 | -